A KEGG organism pathway
Organism: Alterisphingorhabdus coralli (Prokaryotes > Bacteria > Alphaproteobacteria > Alterisphingorhabdus)
The steps and any description are KEGG's general ones. This genome's genes are matched to them by orthology.
Only part of this genome's gene assignments is listed here.

[Genes]
* nudC (RB602_14265): NAD+ diphosphatase [K03426; EC 3.6.1.22]

The pathway described above: Peroxisome - Alterisphingorhabdus coralli
KEGG pathway acoa04146
Class: Cellular Processes > Transport and catabolism
